D-alanine biosynthesis in Trichormus variabilis ATCC 29413

Class: Amino-acid biosynthesis. Proteins placed by automatic annotation (unreviewed entries).

Sub-pathway: D-alanine from L-alanine
Step 1 of 1: alanine racemase (EC 5.1.1.1). Genes: Ava_0390 (Q3MG70)
  L-alanine = D-alanine [RHEA:20249]
